Pathway: Aminoacyl-tRNA biosynthesis - Staphylococcus schweitzeri
KEGG pathway ssh00970
Organism: Staphylococcus schweitzeri (Prokaryotes > Bacteria > Bacilli > Staphylococcus)
Projected from a reference pathway through KEGG orthologs, so not all of it need apply to this organism.
Class: Genetic Information Processing > Translation

[Reactions]
  L-Asparaginyl-tRNA(Asn) => L-Aspartyl-tRNA(Asn). L-Asparaginyl-tRNA(Asn) + L-Glutamate + Orthophosphate + ADP <=> L-Aspartyl-tRNA(Asn) + L-Glutamine + ATP + H2O (R04212, EC 6.3.5.6). Catalysed by aspartyl-tRNA(Asn)/glutamyl-tRNA(Gln) amidotransferase subunit A: gatA (NCTC13712_01920); aspartyl-tRNA(Asn)/glutamyl-tRNA(Gln) amidotransferase subunit B: gatB_2 (NCTC13712_01919); aspartyl-tRNA(Asn)/glutamyl-tRNA(Gln) amidotransferase subunit C: gatC_2 (NCTC13712_01921).
  L-Glutamate => L-Glutamyl-tRNA(Gln). ATP + L-Glutamate + tRNA(Gln) <=> AMP + Diphosphate + L-Glutamyl-tRNA(Gln) (R03651, EC 6.1.1.24). Catalysed by nondiscriminating glutamyl-tRNA synthetase: gltX (NCTC13712_00478).
  Glutaminyl-tRNA => L-Glutamyl-tRNA(Gln). Glutaminyl-tRNA + L-Glutamate + Orthophosphate + ADP <=> L-Glutamyl-tRNA(Gln) + L-Glutamine + ATP + H2O (R03905, EC 6.3.5.7). Catalysed by aspartyl-tRNA(Asn)/glutamyl-tRNA(Gln) amidotransferase subunit A: gatA; aspartyl-tRNA(Asn)/glutamyl-tRNA(Gln) amidotransferase subunit B: gatB_2; aspartyl-tRNA(Asn)/glutamyl-tRNA(Gln) amidotransferase subunit C: gatC_2.
  L-Glutamate => L-Glutamyl-tRNA(Glu). tRNA(Glu) + L-Glutamate + ATP <=> L-Glutamyl-tRNA(Glu) + Diphosphate + AMP (R05578, EC 6.1.1.24). Catalysed by nondiscriminating glutamyl-tRNA synthetase: gltX.

[Other genes on the map]
  NCTC13712_00458: tRNA-Ala [K14218]
  NCTC13712_01866: tRNA-Ala [K14218]
  NCTC13712_01877: tRNA-Ala [K14218]
  NCTC13712_00456: tRNA-Arg [K14219]
  NCTC13712_00735: tRNA-Arg [K14219]
  NCTC13712_01117: tRNA-Arg [K14219]
  NCTC13712_01868: tRNA-Arg [K14219]
  NCTC13712_00970: tRNA-Asn [K14220]
  NCTC13712_01814: tRNA-Asn [K14220]
  NCTC13712_02107: tRNA-Asn [K14220]
  NCTC13712_00021: tRNA-Asp [K14221]
  NCTC13712_01818: tRNA-Asp [K14221]
  NCTC13712_01859: tRNA-Asp [K14221]
  NCTC13712_01862: tRNA-Asp [K14221]
  NCTC13712_01852: tRNA-Cys [K14222]
  NCTC13712_01853: tRNA-Gln [K14223]
  NCTC13712_02103: tRNA-Gln [K14223]
  NCTC13712_00020: tRNA-Glu [K14224]
  NCTC13712_01813: tRNA-Glu [K14224]
  NCTC13712_02106: tRNA-Glu [K14224]
  NCTC13712_00454: tRNA-Gly [K14225]
  NCTC13712_01815: tRNA-Gly [K14225]
  NCTC13712_01850: tRNA-Gly [K14225]
  NCTC13712_01851: tRNA-Gly [K14225]
  NCTC13712_01870: tRNA-Gly [K14225]
  NCTC13712_02002: tRNA-Gly [K14225]
  NCTC13712_01816: tRNA-His [K14226]
  NCTC13712_01854: tRNA-His [K14226]
  NCTC13712_00460: tRNA-Ile [K14227]
  NCTC13712_01878: tRNA-Ile [K14227]
  NCTC13712_00455: tRNA-Leu [K14228]
  NCTC13712_01849: tRNA-Leu [K14228]
  NCTC13712_01869: tRNA-Leu [K14228]
  NCTC13712_01871: tRNA-Leu [K14228]
  NCTC13712_02003: tRNA-Leu [K14228]
  NCTC13712_00453: tRNA-Lys [K14229]
  NCTC13712_01872: tRNA-Lys [K14229]
  NCTC13712_02102: tRNA-Lys [K14229]
  NCTC13712_01819: tRNA-Met [K14230]
  NCTC13712_01860: tRNA-Met [K14230]
  NCTC13712_01864: tRNA-Met [K14230]
  NCTC13712_01865: tRNA-Met [K14230]
  NCTC13712_01817: tRNA-Phe [K14231]
  NCTC13712_01858: tRNA-Phe [K14231]
  NCTC13712_00457: tRNA-Pro [K14232]
  NCTC13712_01867: tRNA-Pro [K14232]
  NCTC13712_00399: tRNA-Ser [K14233]
  NCTC13712_00969: tRNA-Ser [K14233]
  NCTC13712_01812: tRNA-Ser [K14233]
  NCTC13712_01861: tRNA-Ser [K14233]
  NCTC13712_01863: tRNA-Ser [K14233]
  NCTC13712_00452: tRNA-Thr [K14234]
  NCTC13712_01857: tRNA-Thr [K14234]
  NCTC13712_01873: tRNA-Thr [K14234]
  NCTC13712_01855: tRNA-Trp [K14235]
  NCTC13712_01856: tRNA-Tyr [K14236]
  NCTC13712_02104: tRNA-Tyr [K14236]
  NCTC13712_00451: tRNA-Val [K14237]
  NCTC13712_01874: tRNA-Val [K14237]
  NCTC13712_02105: tRNA-Val [K14237]
